Gardnerella swidsinskii JNFY3

Carbohydrate-active enzymes of this genome, by CAZy family (locus or protein name [GenBank protein]).
Taxonomy ID: 2792979
Lineage: cellular organisms; Bacteria; Bacillati; Actinomycetota; Actinomycetes; Bifidobacteriales; Bifidobacteriaceae; Gardnerella
Glycoside Hydrolases (GH) in 15 proteins; GlycosylTransferases (GT) in 13 proteins; Carbohydrate-Binding Modules (CBM) in 7 proteins

GH13 (5): K9E37_02855 [UQA89089.1]; K9E37_06165 [UQA88550.1]; K9E37_03045 [UQA88015.1]; K9E37_02965 [UQA89155.1]; K9E37_02945 [UQA89105.1]
GH13+CBM25+CBM41+CBM41+CBM48+GH13 (1): K9E37_06170 (PulA) [UQA89203.1]
GH25 (1): K9E37_02370 [UQA89007.1]
GH31 (1): K9E37_02845 [UQA89088.1]
GH38 (1): K9E37_01595 [UQA88878.1]
GH77 (2): K9E37_04375 (MalQ) [UQA88242.1]; K9E37_02880 (MalQ) [UQA89094.1]
GHnc (1): K9E37_04895 [UQA88340.1]
GT2 (4): K9E37_02360 [UQA89005.1]; K9E37_02315 [UQA88996.1]; K9E37_00765 [UQA88731.1]; K9E37_02110 [UQA89141.1]
GT4 (2): K9E37_05105 [UQA89185.1]; K9E37_02320 [UQA88997.1]
GT28 (1): K9E37_01935 [UQA88937.1]
GT35 (1): K9E37_03245 [UQA88050.1]
GT51 (2): K9E37_04660 [UQA88298.1]; K9E37_02795 [UQA89078.1]
GT119 (2): K9E37_01940 [UQA88938.1]; K9E37_03295 [UQA88060.1]
GTnc (1): K9E37_06070 (fragment) [UQA88535.1]
CBM48+GH13 (3): K9E37_06215 (GlgX) [UQA88559.1]; K9E37_02875 (PulA) [UQA89093.1]; K9E37_06105 (GlgB) [UQA88542.1]
CBM50 (1): K9E37_05985 [UQA88520.1]